Organism: Solanum tuberosum
Source: MapMan bin assignment (PLAZA 5.0)

Genes assigned to this bin (3):
- LOC102594464 (long chain acyl-CoA synthetase 8-like)
- LOC102596335 (long chain acyl-CoA synthetase 9, chloroplastic)
- LOC102603429 (long chain acyl-CoA synthetase 8)

MapMan bin: Lipid metabolism > lipid trafficking > endoplasmic reticulum-plastid lipid transfer > long-chain acyl-CoA synthetase (LACS9)
Identifier: 5.8.2.5
Parent bin: Lipid metabolism > lipid trafficking > endoplasmic reticulum-plastid lipid transfer
